MapMan bin: Protein biosynthesis > ribosome biogenesis > large ribosomal subunit (LSU)
Species: Chara braunii
Database: MapMan bin assignment (PLAZA 5.0)
Identifier: 17.1.2
Parent bin: Protein biosynthesis > ribosome biogenesis
Child terms with annotated genes: Protein biosynthesis > ribosome biogenesis > large ribosomal subunit (LSU) > LSU proteome (68); Protein biosynthesis > ribosome biogenesis > large ribosomal subunit (LSU) > LSU processome (31)

Protein biosynthesis > ribosome biogenesis > large ribosomal subunit (LSU) > LSU proteome (68):
CBR_g8992, CBR_g11045, CBR_g41408, CBR_g19668, CBR_g30263, CBR_g6374, CBR_g36293, CBR_g30846, CBR_g36894, CBR_g55230, CBR_g59821, CbrRPL6, CBR_g44545, CBR_g74692, CBR_g49655, CBR_g3699, CBR_g31038, CBR_g31778, CBR_g3656, CBR_g16998, CBR_g17699, CBR_g61486, CBR_g78845, CBR_g51417, CBR_g49550,
CBR_g36905, CBR_g46852, CBR_g23620, CBR_g763, CBR_g50796, CBR_g20184, CBR_g21163, CBR_g48840, CBR_g50634, CBR_g2812, CBR_g31253, CBR_g41227, CBR_g45457, CBR_g84841, CBR_g36631, CBR_g17012, CBR_g48783, CBR_g49008, CBR_g50044, CBR_g38138, CBR_g38474, CBR_g50176, CBR_g23412, CBR_g53700, CBR_g25861,
CBR_g21835, CBR_g38690, CBR_g84831, CBR_g39257, CBR_g25964, CBR_g16949, CBR_g49988, CBR_g40359, CBR_g21131, CBR_g29937, CBR_g50118, CBR_g21111, CBR_g29936, CBR_g26337, CBR_g39009, CBR_g29661, CBR_g17597, CBR_g52408

Protein biosynthesis > ribosome biogenesis > large ribosomal subunit (LSU) > LSU processome (31):
CBR_g11154, CBR_g12036, CBR_g18581, CBR_g18642, CBR_g18768, CBR_g19000, CBR_g19066, CBR_g19096, CBR_g19336, CBR_g20280, CBR_g22250, CBR_g227, CBR_g24341, CBR_g26270, CBR_g28541, CBR_g29474, CBR_g30359, CBR_g30814, CBR_g31949, CBR_g32692, CBR_g35011, CBR_g38286, CBR_g38896, CBR_g4353, CBR_g48721,
CBR_g742, CBR_g77869, CBR_g8310, CBR_g8798, CBR_g88544, EIF6
